A KEGG organism pathway
Organism: Cynoglossus semilaevis (tongue sole) (Eukaryotes > Animals > Fishes > other Teleostei)
The steps and any description are KEGG's general ones. This genome's genes are matched to them by orthology.

Interactions and regulation (reference wiring, genes placed by orthology)
hgs binds tsg101a.
ppiab binds tnpo3.
tnpo3 binds cpsf7/cpsf6.
cpsf7/cpsf6 binds tnpo3.
tnpo3 binds ppiab.
ran binds xpo1b.
aff4 binds cdk9, ccnt1/ccnt2/103389682 [CCNT] and mllt3/mllt1a.
cdk9 phosphorylates nelfa/nelfb/nelfcd and supt4h1/supt5h.

Genes
furina (103378886): furin-1-like [K01349; EC 3.4.21.75]
furinb (103380512): furin [K01349; EC 3.4.21.75]
cdk9 (103389847): cyclin-dependent kinase 9 [K02211; EC 2.7.11.22, 2.7.11.23]
ppiab (103389656): peptidyl-prolyl cis-trans isomerase A [K03767; EC 5.2.1.8]
cxcr4b (103392313): C-X-C chemokine receptor type 4 [K04189]
103396234: C-X-C chemokine receptor type 4-like [K04189]
ep300a (103382144): histone acetyltransferase p300-like isoform X1 [K04498; EC 2.3.1.48]
crebbpa (103384092): CREB-binding protein-like isoform X1 [K04498; EC 2.3.1.48]
crebbpb (103393050): CREB-binding protein [K04498; EC 2.3.1.48]
ep300b (103393331): LOW QUALITY PROTEIN: histone acetyltransferase p300 [K04498; EC 2.3.1.48]
kat2a (103393177): histone acetyltransferase KAT2A [K06062; EC 2.3.1.48]
kat2b (103394359): histone acetyltransferase KAT2B [K06062; EC 2.3.1.48]
cd4-1 (103388025): T-cell surface glycoprotein CD4 [K06454]
ran (103390946): GTP-binding nuclear protein Ran [K07936]
pin1 (103383495): peptidyl-prolyl cis-trans isomerase NIMA-interacting 1 [K09578; EC 5.2.1.8]
103379406: microtubule-associated protein 1 [K10429]
map1ab (103379908): microtubule-associated protein 1 [K10429]
map1b (103390076): microtubule-associated protein 1 [K10429]
map1aa (103398476): microtubule-associated protein 1 [K10429]
map1sa (103398619): microtubule-associated protein 1 [K10429]
103397013: SWI/SNF-related matrix-associated actin-dependent regulator of chromatin subfamily B member 1-like [K11648]
smarcb1a (103397401): SWI/SNF-related matrix-associated actin-dependent regulator of chromatin subfamily B member 1 [K11648]
ranbp2 (103392282): E3 SUMO-protein ligase RanBP2 [K12172; EC 2.3.2.-]
hgs (103392699): hepatocyte growth factor-regulated tyrosine kinase substrate isoform X1 [K12182]
tsg101a (103380385): tumor susceptibility gene 101 protein isoform X1 [K12183]
chmp4b (103384511): charged multivesicular body protein 4b [K12194]
103386781: charged multivesicular body protein 4b [K12194]
chmp6b (103382289): charged multivesicular body protein 6 [K12195]
103392792: charged multivesicular body protein 6-like [K12195]
103376678: LOW QUALITY PROTEIN: vacuolar protein sorting-associated protein 4B-like [K12196]
vps4a (103379733): vacuolar protein sorting-associated protein 4A [K12196]
vps4b (103396179): vacuolar protein sorting-associated protein 4B isoform X1 [K12196]
pdcd6ip (103394351): programmed cell death 6-interacting protein isoform X1 [K12200]
xpo1b (103386966): LOW QUALITY PROTEIN: exportin-1 [K14290]
nup153 (103394425): nuclear pore complex protein Nup153 [K14296]
cpsf7 (103378756): cleavage and polyadenylation specificity factor subunit 6/7 [K14398]
cpsf6 (103382791): cleavage and polyadenylation specificity factor subunit 6/7 [K14398]
mx1 (103386210): interferon-induced GTP-binding protein Mx [K14754]
supt4h1 (103395176): transcription elongation factor SPT4 [K15171]
supt5h (103378344): transcription elongation factor SPT5 [K15172]
nelfa (103388443): negative elongation factor A [K15179]
nelfb (103398888): negative elongation factor B [K15180]
nelfcd (103386031): negative elongation factor C/D [K15181]
aff4 (103394949): AF4/FMR2 family member 4 [K15185]
mllt3 (103385180): protein AF-9 isoform X1 [K15187]
mllt1a (103394888): protein ENL isoform X1 [K15187]
ccnt1 (103385189): cyclin T [K15188]
103389682: cyclin T [K15188]
ccnt2 (103392464): cyclin T [K15188]
tnpo3 (103382592): transportin-3 [K15436]
bicd1a (103380046): protein bicaudal D homolog 1 isoform X1 [K18739]
103383044: protein bicaudal D homolog 2-like [K18739]
103385394: protein bicaudal D homolog 2-like [K18739]
bicd2a (103385473): protein bicaudal D homolog 2-like [K18739]
bicd2b (103385812): LOW QUALITY PROTEIN: protein bicaudal D homolog 2 [K18739]
samhd1a (103385462): deoxynucleoside triphosphate triphosphohydrolase SAMHD1 [K22544; EC 3.1.5.-]
psip1a (103383860): lens epithelium-derived growth factor isoform X1 [K25057]
103397201: LOW QUALITY PROTEIN: serine incorporator 5-like [K25655]
serinc5 (103398280): serine incorporator 5 [K25655]
serinc3 (103386769): serine incorporator 1-like [K25661]
fez1 (103394970): fasciculation and elongation protein zeta-1 [K25663]
mdfic (103382868): MyoD family inhibitor domain-containing protein [K27688]

Name of this pathway: Viral life cycle - HIV-1 - Cynoglossus semilaevis (tongue sole)
KEGG pathway csem03250
Class: Genetic Information Processing > Information processing in viruses
